# Pag.B08G002290.4.v3.1
Organism: Populus alba x Populus glandulosa

Receptors in cell-cell communication lists:
1. Pag.B10G002208.1.v3.1: listed by PlantPhoneDB; from orthologs